Organism: Liparis tanakae. Proteins placed by automatic annotation (unreviewed entries).

Member: cholesterol 7-desaturase (EC 1.14.19.21). Genes: daf-36 (EYF80_046262, A0A4Z2FRR6)
  cholesterol + NADH + O2 + H(+) = 7-dehydrocholesterol + NAD(+) + 2 H2O [RHEA:51644]
  cholesterol + NADPH + O2 + H(+) = 7-dehydrocholesterol + NADP(+) + 2 H2O [RHEA:45024]

Pathway: dafachronic acid biosynthesis (steroid hormone biosynthesis) in Liparis tanakae.
